IMP biosynthesis via de novo pathway in Aeromonas salmonicida subsp. pectinolytica 34mel

Class: Purine metabolism. Proteins placed by automatic annotation (unreviewed entries).

Sub-pathway: IMP from 5-formamido-1-(5-phospho-D-ribosyl)imidazole-4-carboxamide
Step 1 of 1: IMP cyclohydrolase (EC 3.5.4.10); phosphoribosylaminoimidazolecarboxamide formyltransferase (EC 2.1.2.3). Genes: purH (Asalp_39180, T0QQB8)
  IMP + H2O = 5-formamido-1-(5-phospho-D-ribosyl)imidazole-4-carboxamide [RHEA:18445]
  (6R)-10-formyltetrahydrofolate + 5-amino-1-(5-phospho-beta-D-ribosyl)imidazole-4-carboxamide = 5-formamido-1-(5-phospho-D-ribosyl)imidazole-4-carboxamide + (6S)-5,6,7,8-tetrahydrofolate [RHEA:22192]

Sub-pathway: N(1)-(5-phospho-D-ribosyl)glycinamide from 5-phospho-alpha-D-ribose 1-diphosphate
Step 1 of 2: amidophosphoribosyltransferase (EC 2.4.2.14). Genes: purF (Asalp_22100, T0QRZ0)
  5-phospho-beta-D-ribosylamine + L-glutamate + diphosphate = 5-phospho-alpha-D-ribose 1-diphosphate + L-glutamine + H2O [RHEA:14905]
Step 2 of 2: phosphoribosylamine--glycine ligase (EC 6.3.4.13). Genes: purD (Asalp_39190, T0QX50)
  5-phospho-beta-D-ribosylamine + glycine + ATP = N(1)-(5-phospho-beta-D-ribosyl)glycinamide + ADP + phosphate + H(+) [RHEA:17453]

Sub-pathway: N(2)-formyl-N(1)-(5-phospho-D-ribosyl)glycinamide from N(1)-(5-phospho-D-ribosyl)glycinamide (10-formyl THF route)
Step 1 of 1: phosphoribosylglycinamide formyltransferase 1 (EC 2.1.2.2). Genes: purN (Asalp_31980, T0PL65)
  N(1)-(5-phospho-beta-D-ribosyl)glycinamide + (6R)-10-formyltetrahydrofolate = N(2)-formyl-N(1)-(5-phospho-beta-D-ribosyl)glycinamide + (6S)-5,6,7,8-tetrahydrofolate + H(+) [RHEA:15053]

Sub-pathway: N(2)-formyl-N(1)-(5-phospho-D-ribosyl)glycinamide from N(1)-(5-phospho-D-ribosyl)glycinamide (formate route)
Step 1 of 1: phosphoribosylglycinamide formyltransferase 2 (EC 6.3.1.21). Genes: purT (Asalp_27030, T0QZW3)
  N(1)-(5-phospho-beta-D-ribosyl)glycinamide + formate + ATP = N(2)-formyl-N(1)-(5-phospho-beta-D-ribosyl)glycinamide + ADP + phosphate + H(+) [RHEA:24829]

Sub-pathway: 5-amino-1-(5-phospho-D-ribosyl)imidazole from N(2)-formyl-N(1)-(5-phospho-D-ribosyl)glycinamide
Step 1 of 2: phosphoribosylformylglycinamidine synthase (EC 6.3.5.3). Genes: purL (Asalp_19420, T0PGK7)
  N(2)-formyl-N(1)-(5-phospho-beta-D-ribosyl)glycinamide + L-glutamine + ATP + H2O = 2-formamido-N(1)-(5-O-phospho-beta-D-ribosyl)acetamidine + L-glutamate + ADP + phosphate + H(+) [RHEA:17129]
Step 2 of 2: phosphoribosylformylglycinamidine cyclo-ligase (EC 6.3.3.1). Genes: purM (Asalp_31970, T0PPQ6)
  2-formamido-N(1)-(5-O-phospho-beta-D-ribosyl)acetamidine + ATP = 5-amino-1-(5-phospho-beta-D-ribosyl)imidazole + ADP + phosphate + H(+) [RHEA:23032]

Sub-pathway: 5-amino-1-(5-phospho-D-ribosyl)imidazole-4-carboxylate from 5-amino-1-(5-phospho-D-ribosyl)imidazole (N5-CAIR route)
Step 1 of 2: 5-(carboxyamino)imidazole ribonucleotide synthase (EC 6.3.4.18). Genes: purK (Asalp_00540, T0QPV9)
  5-amino-1-(5-phospho-beta-D-ribosyl)imidazole + hydrogencarbonate + ATP = 5-carboxyamino-1-(5-phospho-D-ribosyl)imidazole + ADP + phosphate + 2 H(+) [RHEA:19317]
Step 2 of 2: 5-(carboxyamino)imidazole ribonucleotide mutase (EC 5.4.99.18). Genes: purE2 (Asalp_01760, T0PRL0), purE1 (Asalp_00550, T0QWP3)
  5-carboxyamino-1-(5-phospho-D-ribosyl)imidazole + H(+) = 5-amino-1-(5-phospho-D-ribosyl)imidazole-4-carboxylate [RHEA:13193]

Sub-pathway: 5-amino-1-(5-phospho-D-ribosyl)imidazole-4-carboxamide from 5-amino-1-(5-phospho-D-ribosyl)imidazole-4-carboxylate
Step 1 of 2: phosphoribosylaminoimidazolesuccinocarboxamide synthase (EC 6.3.2.6). Genes: purC (Asalp_10740, T0PJ84)
  5-amino-1-(5-phospho-D-ribosyl)imidazole-4-carboxylate + L-aspartate + ATP = (2S)-2-[5-amino-1-(5-phospho-beta-D-ribosyl)imidazole-4-carboxamido]succinate + ADP + phosphate + 2 H(+) [RHEA:22628]
Step 2 of 2: adenylosuccinate lyase (EC 4.3.2.2). Genes: purB (Asalp_33080, T0QV47)
  (2S)-2-[5-amino-1-(5-phospho-beta-D-ribosyl)imidazole-4-carboxamido]succinate = 5-amino-1-(5-phospho-beta-D-ribosyl)imidazole-4-carboxamide + fumarate [RHEA:23920]
  N(6)-(1,2-dicarboxyethyl)-AMP = fumarate + AMP [RHEA:16853]

Sub-pathway: formate from 10-formyl-5,6,7,8-tetrahydrofolate
Step 1 of 1: formyltetrahydrofolate deformylase (EC 3.5.1.10). Genes: purU (Asalp_33990, T0PP43)
  (6R)-10-formyltetrahydrofolate + H2O = (6S)-5,6,7,8-tetrahydrofolate + formate + H(+) [RHEA:19833]
